Organism: Mus musculus

Inferred computationally, by protein orthology, from the curated human pathway; names of forms and residue numbers follow that pathway's proteins.

Steps, following the curated links (steps without a link are placed after those that make their inputs):

Step 1: Inactive G alpha (z) reassociates with G beta:gamma
Inputs: G-protein beta-gamma complex + G-protein alpha (z):GDP
Outputs: Heterotrimeric G-protein Gz (inactive)
Location: plasma membrane
Where:
  G-protein beta-gamma complex = complex of GNB, G-protein gamma subunit
  GNB = any of Gnb1, Gnb2, Gnb3, Gnb4, Gnb5
  G-protein gamma subunit = any of Gng2, GNG3, GNG4, GNG5, GNG7, GNG8, GNGT2, GNG10, GNG11, GNG12, Gng13, GNGT1
  G-protein alpha (z):GDP = complex of GDP, GNAZ
  Heterotrimeric G-protein Gz (inactive) = complex of G-protein beta-gamma complex, G-protein alpha (z):GDP
Evidence (PubMed): 15951850, 16923326
Follows, from another pathway: PDCL promotes formation of G-beta:G-gamma heterodimers

Step 2: Liganded Gz-activating GPCRs bind inactive heterotrimeric G-protein Gz
Inputs: Heterotrimeric G-protein Gz (inactive) + ADRA2A,B,C:ADR,NAd
Outputs: Ligand:GPCR complexes that activate Gz:Heterotrimeric G-protein Gz (inactive)
Location: plasma membrane
Where:
  ADRA2A,B,C:ADR,NAd = complex of ADRA2A,B,C, ADR, NAd
  ADRA2A,B,C = any of ADRA2A, ADRA2B, ADRA2C
  ADR, NAd = any of ADR, NAd
  ADR = (R)-adrenaline(1+)
  NAd = (R)-noradrenaline(1+)
  Ligand:GPCR complexes that activate Gz:Heterotrimeric G-protein Gz (inactive) = complex of Heterotrimeric G-protein Gz (inactive), ADRA2A,B,C:ADR,NAd
Evidence (PubMed): 10954748, 11313909
Follows, from another pathway: ADRA2A,B,C bind ADR,NAd
Next: step 3

Step 3: Liganded Gz-activating GPCR acts as a GEF for Gz
Inputs: Ligand:GPCR complexes that activate Gz:Heterotrimeric G-protein Gz (inactive) [plasma membrane] + GTP [cytosol]
Outputs: ADRA2A-C:Catecholamine:Heterotrimeric G-protein Gz (active) [plasma membrane] + GDP [cytosol]
Enzyme or catalyst: Ligand:GPCR complexes that activate Gz:Heterotrimeric G-protein Gz (inactive) [plasma membrane], guanyl-nucleotide exchange factor activity
Where:
  ADRA2A-C:Catecholamine:Heterotrimeric G-protein Gz (active) = complex of ADRA2A,B,C:ADR,NAd, Heterotrimeric G-protein Gz (active)
  Heterotrimeric G-protein Gz (active) = complex of G-protein beta-gamma complex, G-protein alpha (z):GTP
  G-protein alpha (z):GTP = complex of GNAZ, GTP
Evidence (PubMed): 15096500, 9032437, 3113327, 3086311, 11024022, 12860983, 8973305, 10471929, 10969064, 24302560, 18434541, 11313909, 10559191
Next: step 4

Step 4: The Ligand:GPCR:Gz complex dissociates
Inputs: ADRA2A-C:Catecholamine:Heterotrimeric G-protein Gz (active) [plasma membrane]
Outputs: ADRA2A,B,C [plasma membrane] + G-protein beta-gamma complex [plasma membrane] + ADR, NAd [extracellular region] + G-protein alpha (z):GTP [plasma membrane]
Evidence (PubMed): 18577758, 8736705
Next: step 8, step 5
Leads on, in another pathway, to: PAK1:ARHGEF6 complex binds G-protein beta-gamma complex; G beta-gamma complex and PIP3 recruit BTK to membrane; Gbeta:gamma recruits PI3K gamma; Gbeta:gamma activation of PLC beta

Step 5: Active G alpha (z) binds RGS proteins
Inputs: RGS16,17,20 + G-protein alpha (z):GTP
Outputs: G alpha (z):GTP:RGS16,17,20
Location: plasma membrane
Where:
  RGS16,17,20 = any of RGS17, RGS20, RGS16
  G alpha (z):GTP:RGS16,17,20 = complex of RGS16,17,20, G-protein alpha (z):GTP
Evidence (PubMed): 12120503, 18434541, 28502923
Next: step 6

Step 6: G alpha (z) in G alpha (z):RGS complex is inactivated
Inputs: G alpha (z):GTP:RGS16,17,20 [plasma membrane]
Outputs: G alpha (z):GDP:RGS16,17,20 [plasma membrane] + Pi [cytosol]
Enzyme or catalyst: G alpha (z):GTP:RGS16,17,20 [plasma membrane], GTPase activity (active unit: RGS16,17,20) (EC 3.6.5.-)
Where:
  G alpha (z):GDP:RGS16,17,20 = complex of RGS16,17,20, 2 GDP, GNAZ
Evidence (PubMed): 12120503, 18434541, 28502923
Next: step 7

Step 7: G alpha (z):RGS complex dissociates to give inactive G alpha (z)
Inputs: G alpha (z):GDP:RGS16,17,20
Outputs: RGS16,17,20 + G-protein alpha (z):GDP
Location: plasma membrane
Evidence (PubMed): 12120503, 18434541, 28502923

Step 8: G alpha (z) inhibits adenylate cyclase
Inputs: Adenylate cyclase (Mg2+ cofactor) + G-protein alpha (z):GTP
Outputs: G-protein alpha (z):GTP:Adenylate cyclase
Location: plasma membrane
Where:
  Adenylate cyclase (Mg2+ cofactor) = complex of 2 Mg2+, Adenylate cyclase
  Adenylate cyclase = any of ADCY2, ADCY3, ADCY4, ADCY6, ADCY7, ADCY9, ADCY1, ADCY5, ADCY8
  G-protein alpha (z):GTP:Adenylate cyclase = complex of Adenylate cyclase (Mg2+ cofactor), G-protein alpha (z):GTP
Evidence (PubMed): 8327893, 7595566, 1347957
Follows, from another pathway: Liganded Gi-activating GPCR acts as a GEF for Gi

Participating genes (33): Adcy1, Adcy2, Adcy3, Adcy4, Adcy5, Adcy6, Adcy7, Adcy8, Adcy9, Adra2a, Adra2b, Adra2c, Gnaz, Gnb1, Gnb2, Gnb3, Gnb4, Gnb5, Gng10, Gng11, Gng12, Gng13, Gng2, Gng3, Gng4, Gng5, Gng7, Gng8, Gngt1, Gngt2, Rgs16, Rgs17, Rgs20

Pathway: G alpha (z) signalling events
Reactome R-MMU-418597

Part of: GPCR downstream signalling

Evidence (PubMed): 2491850, 18434541, 10954748, 9032437, 11313909, 1347957, 1908722